One subsystem of Path2Models BMID000000141976, a genome-scale metabolic model of Streptomyces flavogriseus (strain ATCC 33331 / DSM 40990 / IAF-45CD): 21 reactions and 32 genes.
The model assigns no subsystems; reactions are grouped by the KEGG pathway of their KEGG reaction, so a group may be only a fragment of its pathway. Arrows are two-way because the pipeline did not curate directions.

- CoA + 3-oxohexanoyl-CoA <-> acetyl-CoA(4-) + butanoyl-CoA in the intracellular. butanoyl-CoA:acetyl-CoA C-butanoyltransferase (EC 2.3.1.155, 2.3.1.16, 2.3.1.9), encoded by Sfla_0679 or Sfla_1129 or Sfla_1930 or Sfla_3617 or Sfla_3823. KEGG R01177.
- H(+) + NADH(2-) + 3-oxohexanoyl-CoA <-> (S)-3-hydroxyhexanoyl-CoA + NAD(+) in the intracellular. (S)-hydroxyhexanoyl-CoA:NAD+ oxidoreductase (EC 1.1.1.211, 1.1.1.35), encoded by Sfla_0678. KEGG R04748.
- H2O + trans-hex-2-enoyl-CoA <-> (S)-3-hydroxyhexanoyl-CoA in the intracellular. (S)-Hydroxyhexanoyl-CoA hydro-lyase (EC 4.2.1.-, 4.2.1.17, 4.2.1.74), encoded by Sfla_0227 or Sfla_0678 or Sfla_2681. KEGG R04749.
- H(+) + NADH(2-) + 3-oxooctanoyl-CoA <-> (S)-3-hydroxyoctanoyl-CoA + NAD(+) in the intracellular. (S)-hydroxyoctanoyl-CoA:NAD+ oxidoreductase (EC 1.1.1.211, 1.1.1.35), encoded by Sfla_0678. KEGG R04745.
- H2O + trans-oct-2-enoyl-CoA <-> (S)-3-hydroxyoctanoyl-CoA in the intracellular. (S)-Hydroxyoctanoyl-CoA hydro-lyase (EC 4.2.1.17, 4.2.1.74), encoded by Sfla_0227 or Sfla_0678 or Sfla_2681. KEGG R04746.
- H(+) + NADH(2-) + 3-oxodecanoyl-CoA <-> (S)-3-hydroxydecanoyl-CoA + NAD(+) in the intracellular. (S)-hydroxydecanoyl-CoA:NAD+ oxidoreductase (EC 1.1.1.211, 1.1.1.35), encoded by Sfla_0678. KEGG R04743.
- H2O + trans-dec-2-enoyl-CoA <-> (S)-3-hydroxydecanoyl-CoA in the intracellular. (S)-Hydroxydecanoyl-CoA hydro-lyase (EC 4.2.1.17, 4.2.1.74), encoded by Sfla_0227 or Sfla_0678 or Sfla_2681 or MetaCyc_GI5Y_151_MONOMER or MetaCyc_GI5Y_164_MONOMER or MetaCyc_GI5Y_228_MONOMER or MetaCyc_GI5Y_664_MONOMER or MetaCyc_GI5Y_1132_MONOMER or MetaCyc_GI5Y_1384_MONOMER or MetaCyc_GI5Y_1894_MONOMER or MetaCyc_GI5Y_2169_MONOMER or MetaCyc_GI5Y_2344_MONOMER or MetaCyc_GI5Y_2702_MONOMER or MetaCyc_GI5Y_5051_MONOMER or MetaCyc_GI5Y_5206_MONOMER or MetaCyc_GI5Y_6311_MONOMER. KEGG R04744.
- H(+) + NADH(2-) + 3-oxolauroyl-CoA <-> (S)-3-hydroxylauroyl-CoA + NAD(+) in the intracellular. (S)-3-hydroxydodecanoyl-CoA:NAD+ oxidoreductase (EC 1.1.1.211, 1.1.1.35), encoded by Sfla_0678. KEGG R04741.
- H2O + trans-dodec-2-enoyl-CoA(4-) <-> (S)-3-hydroxylauroyl-CoA in the intracellular. (S)-3-Hydroxydodecanoyl-CoA hydro-lyase (EC 4.2.1.17, 4.2.1.74), encoded by Sfla_0227 or Sfla_0678 or Sfla_2681. KEGG R04170.
- H(+) + NADH(2-) + 3-oxotetradecanoyl-CoA <-> (S)-3-hydroxytetradecanoyl-CoA + NAD(+) in the intracellular. (S)-3-Hydroxytetradecanoyl-CoA:NAD+ oxidoreductase (EC 1.1.1.211, 1.1.1.35), encoded by Sfla_0678. KEGG R04739.
- H2O + trans-tetradec-2-enoyl-CoA <-> (S)-3-hydroxytetradecanoyl-CoA in the intracellular. (S)-3-Hydroxytetradecanoyl-CoA hydro-lyase (EC 4.2.1.17, 4.2.1.74), encoded by Sfla_0227 or Sfla_0678 or Sfla_2681. KEGG R04740.
- H(+) + NADH(2-) + 3-oxopalmitoyl-CoA(4-) <-> NAD(+) + (S)-3-hydroxypalmitoyl-CoA in the intracellular. (S)-3-Hydroxyhexadecanoyl-CoA:NAD+ oxidoreductase (EC 1.1.1.211, 1.1.1.35), encoded by Sfla_0678. KEGG R04737.
- H2O + (E)-hexadec-2-enoyl-CoA <-> (S)-3-hydroxypalmitoyl-CoA in the intracellular. (S)-3-Hydroxyhexadecanoyl-CoA hydro-lyase (EC 4.2.1.17, 4.2.1.74), encoded by Sfla_0227 or Sfla_0678 or Sfla_2681. KEGG R04738.
- H(+) + (E)-hexadec-2-enoyl-CoA + NADPH <-> NADP(+) + palmitoyl-CoA in the intracellular. hexadecanoyl-CoA:NADP+ trans-2-oxidoreductase (EC 1.3.1.38, 1.3.1.8), encoded by Sfla_5665 or Sfla_5925. KEGG R01278.
- H(+) + NADPH + trans-tetradec-2-enoyl-CoA <-> myristoyl-CoA(4-) + NADP(+) in the intracellular. trans-Tetradec-2-enoyl-CoA reductase (EC 1.3.1.38, 1.3.1.8), encoded by Sfla_5665 or Sfla_5925. KEGG R03989.
- H(+) + NADPH + trans-dodec-2-enoyl-CoA(4-) <-> lauroyl-CoA(4-) + NADP(+) in the intracellular. trans-Dodec-2-enoyl-CoA reductase (EC 1.3.1.38, 1.3.1.8), encoded by Sfla_5665 or Sfla_5925. KEGG R03856.
- H(+) + trans-dec-2-enoyl-CoA + NADPH <-> decanoyl-CoA + NADP(+) in the intracellular. trans-Dec-2-enoyl-CoA reductase (EC 1.3.1.38, 1.3.1.8), encoded by Sfla_5665 or Sfla_5925. KEGG R04753.
- H(+) + NADPH + trans-oct-2-enoyl-CoA <-> octanoyl-CoA(4-) + NADP(+) in the intracellular. trans-Oct-2-enoyl-CoA reductase (EC 1.3.1.38, 1.3.1.8), encoded by Sfla_5665 or Sfla_5925. KEGG R03776.
- H(+) + NADPH + trans-hex-2-enoyl-CoA <-> NADP(+) + hexanoyl-CoA in the intracellular. trans-Hex-2-enoyl-CoA reductase (EC 1.3.1.38, 1.3.1.8), encoded by Sfla_5665 or Sfla_5925. KEGG R06985.
- H(+) + trans-2,3-didehydroacyl-CoA + NADPH <-> acyl-CoA + NADP(+) in the intracellular. acyl-CoA:NADP+ 2-oxidoreductase (EC 1.3.1.37, 1.3.1.38, 1.3.1.8, 1.3.1.93), encoded by MetaCyc_GI5Y_909_MONOMER. KEGG R00385, R00387.
- H2O + palmitoyl-CoA <-> H(+) + palmitate + CoA in the intracellular. Palmitoyl-CoA hydrolase (EC 3.1.2.2, 3.1.2.22), encoded by Sfla_4119 or Sfla_5639 or Sfla_0676 or Sfla_0858 or Sfla_3618 or Sfla_4326 or Sfla_4687 or Sfla_5135. KEGG R01274.

Subsystem: Fatty acid elongation